Lipid metabolism > fatty acid biosynthesis > plastidial fatty acid synthase (ptFAS) system > termination of fatty acid chains > palmitoyl-ACP thioesterase (FATB)
Capsicum annuum, MapMan bin assignment (PLAZA 5.0)

Identifier: 5.1.4.7.2
Parent bin: Lipid metabolism > fatty acid biosynthesis > plastidial fatty acid synthase (ptFAS) system > termination of fatty acid chains

Genes assigned to this bin (2):
- CAN.G732.26
- CAN.G713.27
